EMBL GEMs Chroogloeocystis siderophila 5 2 s c 1: Glycine and Serine Metabolism
Organism: Chroogloeocystis siderophila 5 2 s c 1
8 reactions and 8 genes.
The model file names no subsystems; reactions are grouped by the subsystem or pathway that their identifiers have in BiGG, VMH, KEGG or MetaCyc, so a group may be only a fragment of its pathway.

1. Alanine glyoxylate aminotransferase  irreversible, EC 2.6.1.44
   L-Alanine + Glyoxylate <=> Glycine + Pyruvate  (cytosol)
   Genes: WP_073550442.1

2. Glycine hydroxymethyltransferase, reversible, EC 2.1.2.1
   L-Serine + 5,6,7,8-Tetrahydrofolate <=> Glycine + H2O + 5,10-Methylenetetrahydrofolate  (cytosol)
   Genes: WP_073549503.1

3. Glycine C-acetyltransferase, EC 2.3.1.37
   Acetyl-CoA + Glycine <=> L-2-Amino-3-oxobutanoate + CoA  (cytosol)
   Genes: WP_073551574.1

4. D-serine dehydrogenase
   NADP+ + D-Serine <=> 2-Aminomalonate semialdehyde + H+ + NADPH  (cytosol)
   Genes: WP_073551025.1

5. L-serine dehydrogenase, EC 1.1.1.276
   NADP+ + L-Serine <=> 2-Aminomalonate semialdehyde + H+ + NADPH  (cytosol)
   Genes: WP_073550905.1 or WP_073551025.1

6. Phosphoglycerate dehydrogenase, EC 1.1.1.95
   3-Phospho-D-glycerate + NAD+ => 3-Phosphohydroxypyruvate + H+ + NADH  (cytosol)
   Genes: WP_073548137.1 or WP_073549616.1

7. Phosphoserine transaminase, EC 2.6.1.52
   3-Phosphohydroxypyruvate + L-Glutamate => 2-Oxoglutarate + O-Phospho-L-serine  (cytosol)

8. L-serine deaminase, EC 4.3.1.19
   L-Serine => Ammonium + Pyruvate  (cytosol)
   Genes: WP_073551547.1

Genes: WP_073550442.1, WP_073551025.1, WP_073549503.1, WP_073551574.1, WP_073550905.1, WP_073548137.1, WP_073549616.1, WP_073551547.1